Pentose phosphate pathway in Trinickia fusca

Class: Carbohydrate degradation. Proteins placed by automatic annotation (unreviewed entries).

Sub-pathway: D-ribose 5-phosphate from D-ribulose 5-phosphate (non-oxidative stage)
Step 1 of 1: ribose-5-phosphate isomerase (EC 5.3.1.6). Genes: rpiA (D7S89_02105, A0A494XXM3)
  aldehydo-D-ribose 5-phosphate = D-ribulose 5-phosphate [RHEA:14657]

Sub-pathway: D-glyceraldehyde 3-phosphate and beta-D-fructose 6-phosphate from D-ribose 5-phosphate and D-xylulose 5-phosphate (non-oxidative stage)
Step 2 of 3: transaldolase (EC 2.2.1.2). Genes: tal (D7S89_21520, A0A494XBK6)
  D-sedoheptulose 7-phosphate + D-glyceraldehyde 3-phosphate = D-erythrose 4-phosphate + beta-D-fructose 6-phosphate [RHEA:17053]

Sub-pathway: D-ribulose 5-phosphate from D-glucose 6-phosphate (oxidative stage)
Step 1 of 3: glucose-6-phosphate dehydrogenase (NADP(+)) (EC 1.1.1.49); glucose-6-phosphate dehydrogenase [NAD(P)(+)] (EC 1.1.1.363). Genes: zwf (D7S89_06760, A0A494XLY2)
  D-glucose 6-phosphate + NADP(+) = 6-phospho-D-glucono-1,5-lactone + NADPH + H(+) [RHEA:15841]
Step 2 of 3: 6-phosphogluconolactonase (EC 3.1.1.31). Genes: pgl (D7S89_06765, A0A494XTB7)
  6-phospho-D-glucono-1,5-lactone + H2O = 6-phospho-D-gluconate + H(+) [RHEA:12556]
Step 3 of 3: phosphogluconate dehydrogenase (NADP(+)-dependent, decarboxylating) (EC 1.1.1.44). Genes: gndA (D7S89_15420, A0A494XCH4)
  6-phospho-D-gluconate + NADP(+) = D-ribulose 5-phosphate + CO2 + NADPH [RHEA:10116]
